MapMan bin: Nucleotide metabolism > pyrimidines > de novo biosynthesis > UMP synthase
Species: Triticum turgidum
Database: MapMan bin assignment (PLAZA 5.0)
Identifier: 6.2.1.5
Parent bin: Nucleotide metabolism > pyrimidines > de novo biosynthesis

Genes assigned to this bin (3):
- TRITD3Av1G269490
- TRITD3Av1G269620
- TRITD3Bv1G264250
